Autophagy - other - Canis lupus familiaris (dog)
KEGG pathway cfa04136
Organism: Canis lupus familiaris (dog) (Eukaryotes > Animals > Mammals > Carnivora)
Projected from a reference pathway through KEGG orthologs, so not all of it need apply to this organism.
Class: Cellular Processes > Transport and catabolism

Autophagy is a degradative pathway for the removal of cytoplasmic materials in eukaryotic cells, and is characterized by the formation of a double-membrane structure called the autophagosome, either in a housekeeping capacity or during stress and senescence. The process of autophagy could be divided into several stages: induction, vesicle nucleation, elongation and closure, and fusion and digestion. Most essential autophagic machineries are conserved throughout eukaryotes (see map04140 for animals and map04138 for fungi). This map is for other eukaryotes including plants and protists, where autophagy related genes (ATGs) play similar roles in the life cycle. However, autophagy has been relatively less studied in lower eukaryotes.

Interactions and regulation (reference wiring, genes placed by orthology):
- Key: -> activation, -| inhibition, => induced expression, =| repressed expression, --- binding, -+- dissociation, ..> indirect effect, -/- lost interaction, ... state change.
- RPTOR --- MTOR
- MTOR --- MLST8
- the complex of RPTOR + MTOR + MLST8 -| the complex of ULK2 + ATG13 + ATG101 (phosphorylation)
- the complex of RPTOR + MTOR + MLST8 -> IGBP1
- IGBP1 -> PPP2CA/PPP2CB
- PPP2CA/PPP2CB -| the complex of ULK2 + ATG13 + ATG101 (dephosphorylation)
- ULK2 -> ATG13
- ATG13 --- ATG101
- PIK3C3 -> 1-Phosphatidyl-D-myo-inositol (phosphorylation)
- ATG10 -> ATG12
- ATG5 --- ATG12
- ATG16L1 --- the complex of ATG12 + ATG5
- the complex of ATG16L1 + ATG12 + ATG5 -> GABARAP/GABARAPL2/GABARAPL1 (indirect effect)
- the complex of ATG16L1 + ATG12 + ATG5 -> ATG3
- ATG3 -> GABARAP/GABARAPL2/GABARAPL1
- ATG4A group (ATG4A, ATG4D, ATG4C, ATG4B) -> GABARAP/GABARAPL2/GABARAPL1
- ATG4A group -| the complex of GABARAP/GABARAPL2/GABARAPL1 + Phosphatidylethanolamine
- ATG7 -> ATG12; GABARAP/GABARAPL2/GABARAPL1

Genes:
- PIK3C3 (490477): phosphatidylinositol 3-kinase catalytic subunit type 3 [K00914; EC 2.7.1.137]
- PPP2CA (403608): serine/threonine-protein phosphatase 2A catalytic subunit alpha isoform [K04382; EC 3.1.3.16]
- PPP2CB (482873): serine/threonine-protein phosphatase 2A catalytic subunit beta isoform [K04382; EC 3.1.3.16]
- MTOR (478232): serine/threonine-protein kinase mTOR isoform X5 [K07203; EC 2.7.11.1]
- RPTOR (608378): regulatory-associated protein of mTOR isoform X2 [K07204]
- MLST8 (610936): target of rapamycin complex subunit LST8 isoform X1 [K08266]
- ULK2 (489525): serine/threonine-protein kinase ULK2 isoform X8 [K08269; EC 2.7.11.1]
- ATG13 (483632): autophagy-related protein 13 isoform X1 [K08331]
- PIK3R4 (477064): phosphoinositide 3-kinase regulatory subunit 4 [K08333; EC 2.7.11.1]
- BECN1 (480513): beclin-1 isoform X1 [K08334]
- BECN2 (490371): beclin-2 isoform X1 [K08334]
- ATG12 (474636): ubiquitin-like protein ATG12 isoform X2 [K08336]
- ATG7 (476533): ubiquitin-like modifier-activating enzyme ATG7 isoform X2 [K08337]
- ATG5 (610868): autophagy protein 5 isoform X1 [K08339]
- GABARAP (479479): gamma-aminobutyric acid receptor-associated protein [K08341]
- GABARAPL2 (479646): gamma-aminobutyric acid receptor-associated protein-like 2 isoform X1 [K08341]
- GABARAPL1 (612919): gamma-aminobutyric acid receptor-associated protein-like 1 [K08341]
- ATG4A (481015): cysteine protease ATG4A [K08342; EC 3.4.22.-]
- ATG4D (484953): cysteine protease ATG4D isoform X1 [K08342; EC 3.4.22.-]
- ATG4C (489561): cysteine protease ATG4C isoform X1 [K08342; EC 3.4.22.-]
- ATG4B (609599): cysteine protease ATG4B isoform X3 [K08342; EC 3.4.22.-]
- ATG3 (478564): ubiquitin-like-conjugating enzyme ATG3 isoform X1 [K08343]
- IGBP1 (480950): immunoglobulin-binding protein 1 isoform X1 [K17606]
- ATG10 (610103): ubiquitin-like-conjugating enzyme ATG10 isoform X1 [K17888]
- ATG16L1 (477412): autophagy-related protein 16-1 isoform X1 [K17890]
- ATG2B (480428): autophagy-related protein 2 homolog B isoform X1 [K17906]
- ATG2A (483756): autophagy-related protein 2 homolog A isoform X2 [K17906]
- ATG9A (102154798): autophagy-related protein 9A isoform X1 [K17907]
- ATG9B (482799): autophagy-related protein 9B [K17907]
- WIPI1 (490899): WD repeat domain phosphoinositide-interacting protein 1 isoform X2 [K17908]
- WIPI2 (608721): WD repeat domain phosphoinositide-interacting protein 2 isoform X8 [K17908]
- ATG101 (486535): autophagy-related protein 101 [K19730]
